Organism: Anaerotignum lactatifermentans DSM 14214. Proteins placed by automatic annotation (unreviewed entries).

Sub-pathway: FMN from riboflavin (ATP route)
Step 1 of 1: riboflavin kinase (EC 2.7.1.26); FAD synthase (EC 2.7.7.2). Genes: SAMN02745138_01418 (A0A1M6QVG8)
  riboflavin + ATP = FMN + ADP + H(+) [RHEA:14357]
  FMN + ATP + H(+) = FAD + diphosphate [RHEA:17237]

Pathway: FMN biosynthesis (cofactor biosynthesis) in Anaerotignum lactatifermentans DSM 14214.
